Streptomycin biosynthesis in Lactobacillus mulieris
Subsystem of 2508708.3 (emmamglass/ProbioticsAndWomensHealth), a genome-scale metabolic model of Lactobacillus mulieris. It holds 6 reactions and 7 genes.
The model file names no subsystems; reactions are grouped by the subsystem or pathway that their identifiers have in BiGG, VMH, KEGG or MetaCyc, so a group may be only a fragment of its pathway.
The model names genes by KEGG entries, such as rgu:A4W93_04245. These are probably homologs, not this organism's own genes.

1. Hexokinase (rxn34232_c), EC 2.7.1.1, 2.7.1.2
   ATP + D-Glucose <-> ADP + H+ + D-glucose-6-phosphate  (cytosol)
   Genes: rgu:A4W93_04245 or fva:FV113G1_02150

2. myo-Inositol:NAD+ 2-oxidoreductase (rxn00879_c), EC 1.1.1.18
   NAD + L-Inositol <-> 2-Inosose + NADH + H+  (cytosol)
   Genes: arf:AR1Y2_2785

3. Dttp:Alpha-D-Glucose-1-Phosphate Thymidylyltransferase (rxn33715_c), EC 2.7.7.24
   Glucose-1-phosphate + TTP <-> PPi + dTDPglucose  (cytosol)
   Genes: lagl:BEN83_10115

4. Dtdp-Glucose 4,6-Dehydratase (rxn33182_c), EC 4.2.1.46
   dTDPglucose -> dTDP-4-oxo-6-deoxy-D-glucose + H2O  (cytosol)
   Genes: lsl:LSL_1570

5. dTDP-4-dehydro-6-deoxy-D-glucose 3,5-epimerase (rxn02000_c), EC 5.1.3.13
   dTDP-4-oxo-6-deoxy-D-glucose <-> dTDP-4-oxo-L-rhamnose  (cytosol)
   Genes: lsi:HN6_01320

6. Dtdp-4-Dehydrorhamnose Reductase (rxn32259_c), EC 1.1.1.133
   dTDP-4-oxo-L-rhamnose + NADPH + H+ <-> dTDP-rhamnose + NADP  (cytosol)
   Genes: lagl:BEN83_10130